Starch and sucrose metabolism in Mycobacterium wolinskyi ATCC 700010
Subsystem of EMBL GEMs Mycobacterium wolinskyi ATCC 700010, a genome-scale metabolic model of Mycobacterium wolinskyi ATCC 700010. It holds 3 reactions and 3 genes.
The model file names no subsystems; reactions are grouped by the subsystem or pathway that their identifiers have in BiGG, VMH, KEGG or MetaCyc, so a group may be only a fragment of its pathway.

1. Beta-glucosidase, EC 3.2.1.74
   H2O + Cellobiose -> 2 D-Glucose  (cytosol)
   Genes: WP_085148306.1

2. Alpha glucosidase, EC 3.2.1.20
   H2O + Maltose -> 2 D-Glucose  (cytosol)
   Genes: WP_085143664.1

3. Maltose phosphorylase, EC 2.4.1.8
   Maltose + Phosphate -> D-Glucose + Beta D Glucose 1 phosphate  (cytosol)
   Genes: WP_085146407.1

Genes: WP_085148306.1, WP_085143664.1, WP_085146407.1